# External stimuli response > salinity > SOS (Salt Overly Sensitive) signalling pathway

Organism: Marchantia polymorpha
Source: MapMan bin assignment (PLAZA 5.0)

External stimuli response > salinity > SOS (Salt Overly Sensitive) signalling pathway > SOS3-SOS2 signalling (2):
- Mapoly0025s0017
- Mapoly0066s0053

External stimuli response > salinity > SOS (Salt Overly Sensitive) signalling pathway > sodium:proton antiporter (SOS1) (2):
Mapoly0062s0025 Mapoly0206s0002

External stimuli response > salinity > SOS (Salt Overly Sensitive) signalling pathway > pyridoxal kinase (SOS4/SNO1) (1):
Mapoly0043s0025

External stimuli response > salinity > SOS (Salt Overly Sensitive) signalling pathway > regulatory factor (SOS5) (1):
- Mapoly0012s0106

Identifier: 26.6.1
Parent bin: External stimuli response > salinity
Child terms with annotated genes: External stimuli response > salinity > SOS (Salt Overly Sensitive) signalling pathway > SOS3-SOS2 signalling (2); External stimuli response > salinity > SOS (Salt Overly Sensitive) signalling pathway > sodium:proton antiporter (SOS1) (2); External stimuli response > salinity > SOS (Salt Overly Sensitive) signalling pathway > pyridoxal kinase (SOS4/SNO1) (1); External stimuli response > salinity > SOS (Salt Overly Sensitive) signalling pathway > regulatory factor (SOS5) (1)
